EMBL GEMs Helicobacter saguini MIT 97 6194: Membrane bioenergetics
Organism: Helicobacter saguini MIT 97 6194
3 reactions and 1 gene.
The model file names no subsystems; reactions are grouped by the subsystem or pathway that their identifiers have in BiGG, VMH, KEGG or MetaCyc, so a group may be only a fragment of its pathway.

- FMN + H+ + NADPH => NADP+ + Flavin mononucleotide reduced in the cytosol. FMN reductase  NADPH dependent, no gene assigned.
- 4 H+ [cytosol] + 0.5 O2 [cytosol] + Menaquinol 7 [cytosol] => H2O [cytosol] + 4 H+ [extracellular space] + Menaquinone 7 [cytosol]. Menauinol oxidase  72 protons, no gene assigned.
- H+ + NADH + Menaquinone 7 => NAD+ + Menaquinol 7 in the cytosol. NADH dehydrogenase  Menaquinone 7  no proton, encoded by WP_034571464.1.